Ubiquinone and other terpenoid-quinone biosynthesis - Arcanobacterium wilhelmae
KEGG pathway awl00130
Organism: Arcanobacterium wilhelmae (Prokaryotes > Bacteria > Actinomycetota > Arcanobacterium)
The steps and any description are KEGG's general ones. This genome's genes are matched to them by orthology.
Class: Metabolism > Metabolism of cofactors and vitamins

Ubiquinone (UQ), also called coenzyme Q, and plastoquinone (PQ) are electron carriers in oxidative phosphorylation and photosynthesis, respectively. The quinoid nucleus of ubiquinone is derived from the shikimate pathway; 4-hydroxybenzoate is directly formed from chorismate in bacteria, while it can be formed from either chorismate or tyrosine in yeast. The following biosynthesis of terpenoid moiety involves reactions of prenylation, decarboxylation, and three hydroxylations alternating with three methylations. The order of these reactions are somewhat different between bacteria and yeast. Phylloquinone (vitamin K1), menaquinone (vitamin K2), and tocopherol (vitamin E) are fat-soluble vitamins. Phylloquinone is a compound present in all photosynthetic plants serving as a cofactor for photosystem I-mediated electron transport. Menaquinone is an obligatory component of the electron-transfer pathway in bacteria.

Menaquinone biosynthesis, chorismate (+ polyprenyl-PP) => menaquinol (module M00116, partly present):
1) Chorismate <=> Isochorismate (R01717, EC 5.4.4.2). Catalysed by menaquinone-specific isochorismate synthase: P8A24_07215.
2) Isochorismate => 2-Succinyl-5-enolpyruvyl-6-hydroxy-3-cyclohexene-1-carboxylate. Isochorismate + 2-Oxoglutarate <=> 2-Succinyl-5-enolpyruvyl-6-hydroxy-3-cyclohexene-1-carboxylate + CO2 (R08165, EC 2.2.1.9). Catalysed by 2-succinyl-5-enolpyruvyl-6-hydroxy-3-cyclohexene-1-carboxylate synthase: menD (P8A24_07225).
3) 2-Succinyl-5-enolpyruvyl-6-hydroxy-3-cyclohexene-1-carboxylate => (1R,6R)-6-Hydroxy-2-succinylcyclohexa-2,4-diene-1-carboxylate. Reaction R08166. No gene is listed for this step.
4) (1R,6R)-6-Hydroxy-2-succinylcyclohexa-2,4-diene-1-carboxylate => 2-Succinylbenzoate. 2-Succinylbenzoate + H2O <=> (1R,6R)-6-Hydroxy-2-succinylcyclohexa-2,4-diene-1-carboxylate (R04031, EC 4.2.1.113). Catalysed by o-succinylbenzoate synthase: P8A24_07230.
5) 2-Succinylbenzoate => 2-Succinylbenzoyl-CoA. ATP + 2-Succinylbenzoate + CoA <=> AMP + Diphosphate + 2-Succinylbenzoyl-CoA (R04030, EC 6.2.1.26). Catalysed by o-succinylbenzoate---CoA ligase: P8A24_07240.
6) 2-Succinylbenzoyl-CoA <=> 1,4-Dihydroxy-2-naphthoyl-CoA. 2-Succinylbenzoyl-CoA <=> 1,4-Dihydroxy-2-naphthoyl-CoA + H2O (R07263, EC 4.1.3.36). Catalysed by naphthoate synthase: P8A24_07235.
7) 1,4-Dihydroxy-2-naphthoyl-CoA => 1,4-Dihydroxy-2-naphthoate. Reaction R07262. No gene is listed for this step.
8) 1,4-Dihydroxy-2-naphthoate + all-trans-Polyprenyl diphosphate => Demethylmenaquinol. all-trans-Polyprenyl diphosphate + 1,4-Dihydroxy-2-naphthoate <=> Demethylmenaquinol + Diphosphate + CO2 (R10757, EC 2.5.1.74). Catalysed by 1,4-dihydroxy-2-naphthoate polyprenyltransferase: P8A24_07245.
9) Demethylmenaquinol => Menaquinol. Demethylmenaquinol + S-Adenosyl-L-methionine <=> Menaquinol + S-Adenosyl-L-homocysteine (R09736, EC 2.1.1.163). Catalysed by demethylmenaquinone methyltransferase / 2-methoxy-6-polyprenyl-1,4-benzoquinol methylase: P8A24_07210.

Further reactions:
2-Methoxy-6-all-trans-polyprenyl-1,4-benzoquinol => 5-Methoxy-2-methyl-3-(all-trans-polyprenyl)benzene-1,4-diol. S-Adenosyl-L-methionine + 2-Methoxy-6-all-trans-polyprenyl-1,4-benzoquinol <=> S-Adenosyl-L-homocysteine + 5-Methoxy-2-methyl-3-(all-trans-polyprenyl)benzene-1,4-diol (R09737, EC 2.1.1.201). Catalysed by demethylmenaquinone methyltransferase / 2-methoxy-6-polyprenyl-1,4-benzoquinol methylase: P8A24_07210.
Phylloquinone => Phylloquinol. Phylloquinone + NADH + H+ <=> Phylloquinol + NAD+ (R03816, EC 1.6.5.2). Catalysed by NAD(P)H dehydrogenase (quinone): P8A24_01880.
Menaquinone => Menaquinol. Menaquinone + H+ + NADH <=> Menaquinol + NAD+ (R02964, EC 1.6.5.2). Catalysed by NAD(P)H dehydrogenase (quinone): P8A24_01880.
2-Polyprenyl-6-methoxy-1,4-benzoquinone + S-Adenosyl-L-methionine <=> 2-Polyprenyl-3-methyl-6-methoxy-1,4-benzoquinone + S-Adenosyl-L-homocysteine (R08774). Catalysed by demethylmenaquinone methyltransferase / 2-methoxy-6-polyprenyl-1,4-benzoquinol methylase: P8A24_07210.

Compounds on the reference map, across all species:
L-Tyrosine; 4-Hydroxybenzoate; p-Coumaroyl-CoA; Chorismate; Geranyl diphosphate; Geranylgeranyl diphosphate; Ubiquinol; Ubiquinone; trans-Cinnamate; Homogentisate; 4-Coumarate; Menaquinone; Isochorismate; 3-(4-Hydroxyphenyl)pyruvate; Phylloquinone; alpha-Tocopherol; gamma-Tocopherol; 2-Succinylbenzoate; 4-Hydroxybenzoyl-CoA; 2-Succinylbenzoyl-CoA; Phylloquinol; 1,4-Dihydroxy-2-naphthoate; (R)-3-(4-Hydroxyphenyl)lactate; 4-(beta-D-Glucosyloxy)benzoate; all-trans-Nonaprenyl diphosphate; Phytyl diphosphate; 2-Polyprenylphenol; (1R,6R)-6-Hydroxy-2-succinylcyclohexa-2,4-diene-1-carboxylate; Menaquinol; all-trans-Polyprenyl diphosphate; 4-Hydroxy-3-polyprenylbenzoate; Vitamin K1 epoxide; Spirodilactone; Geranylhydroquinone; 2-Phytyl-1,4-naphthoquinone; delta-Tocopherol; beta-Tocopherol; alpha-Tocotrienol; beta-Tocotrienol; gamma-Tocotrienol; delta-Tocotrienol; 1,4-Dihydroxy-2-naphthoyl-CoA; 2-Methyl-6-phytylquinol; 2,3-Dimethyl-5-phytylquinol; 2-Succinyl-5-enolpyruvyl-6-hydroxy-3-cyclohexene-1-carboxylate; Plastoquinol-9; Futalosine; Dehypoxanthine futalosine; Cyclic dehypoxanthine futalosine; 1,4-Dihydroxy-6-naphthoate; Shikonin; 2-Polyprenyl-6-hydroxyphenol; 2-Polyprenyl-6-methoxyphenol; 3,4-Dihydroxy-5-polyprenylbenzoate; 3-Methoxy-4-hydroxy-5-polyprenylbenzoate; 2-Polyprenyl-3-methyl-6-methoxy-1,4-benzoquinone; 2-Polyprenyl-3-methyl-5-hydroxy-6-methoxy-1,4-benzoquinone; 2-Methyl-6-solanyl-1,4-benzoquinol; Geranyl-hydroxybenzoate; 3''-Hydroxy-geranylhydroquinone; Deoxyshikonin; Dihydroechinofuran; Dihydroshikonofuran; Demethylmenaquinol; 2-Methoxy-6-all-trans-polyprenyl-1,4-benzoquinol; 5-Methoxy-2-methyl-3-(all-trans-polyprenyl)benzene-1,4-diol; 2,3-Epoxymenaquinone; 6-Geranylgeranyl-2-methylbenzene-1,4-diol; 6-Geranylgeranyl-2,3-dimethylbenzene-1,4-diol; 3-[(1-Carboxyvinyl)oxy]benzoate; 6-Amino-6-deoxyfutalosine; Demethylphylloquinol; 3-Demethylubiquinol; 2-Carboxy-1,4-naphthoquinone

Related pathways:
Oxidative phosphorylation; Phenylalanine, tyrosine and tryptophan biosynthesis; Terpenoid backbone biosynthesis
